One subsystem of Lactobacillus kefiri strain KR (Tjmoutinho/Lactobacillus), a genome-scale metabolic model of Lentilactobacillus kefiri: 3 reactions and 2 genes.
The model file names no subsystems; reactions are grouped by the subsystem or pathway that their identifiers have in BiGG, VMH, KEGG or MetaCyc, so a group may be only a fragment of its pathway.

1. (S)-malate hydro-lyase (fumarate-forming), EC 4.2.1.2
   L-Malate <-> H2O + Fumarate  (cytosol)
   Genes: 33962_._3_._peg_._2402

2. 3-Carboxy-1-hydroxypropyl-ThPP:lipoamde, EC 1.2.4.2
   Lipoamide + 3-Carboxy-1-hydroxypropyl-ThPP <-> TPP + S-Succinyldihydrolipoamide  (cytosol)
   Genes: 33962_._3_._peg_._1834

3. 2-Oxoglutarate:Thiamin diphosphate 2-oxidoreductase(decarboxylating, EC 1.2.4.2
   2-Oxoglutarate + TPP + H+ -> CO2 + 3-Carboxy-1-hydroxypropyl-ThPP  (cytosol)
   Genes: 33962_._3_._peg_._1834

Subsystem: Citrate cycle (TCA cycle)